Gibberellin biosynthesis I (non C-3, non C-13 hydroxylation)

Organism: Triticum timopheevii subsp. timopheevii
Source: Plant Reactome R-TTI-1119625; GO: gibberellin biosynthetic process (GO:0009686)

Inferred computationally, by protein orthology, from the curated rice pathway; names of forms and residue numbers follow that pathway's proteins.

Part of: Hormone signaling, transport, and metabolism

Steps in order:

Step 1. GA12+O2+alpha-ketoglutarate->GA15+CO2+succinate
GA12 + O2 + 2OG -> GA15 + CO2 + SUCCA
Location: cytosol
Where:
  GA12 = gibberellin A12
  2OG = 2-oxoglutarate(2-)
  GA15 = gibberellin A15 (diacid form)
  SUCCA = succinate(2-)
Next: step 2

Step 2. GA15+alpha-ketoglutarate+O2->GA24+succinate+CO2+H2O
GA15 + 2OG + O2 -> GA24 + SUCCA + CO2 + H2O
Location: cytosol
Catalyst: Homologues of oxidoreductase (LOC_OS01G09300.1), 2-oxoglutarate-dependent dioxygenase activity (EC 1.14.11)
Where:
  GA24 = gibberellin A24
  Homologues of oxidoreductase (LOC_OS01G09300.1) = any of Tritim_EIv0.3_0581320, Tritim_EIv0.3_0476340
Next: step 4, step 3

Step 3. GA24+O2+alpha-ketoglutarate->GA9+CO2+succinate
GA24 + O2 + 2OG -> GA9 + CO2 + SUCCA
Location: cytosol
Where:
  GA9 = gibberellin A9

Step 4. GA24+O2+alpha-ketoglutarate->GA25+CO2+succinate
GA24 + O2 + 2OG -> GA25 + CO2 + SUCCA
Location: cytosol
Where:
  GA25 = gibberellin A25

Members (2): Tritim_EIv0.3_0476340, Tritim_EIv0.3_0581320